# Vesicle trafficking > Golgi-ER retrograde trafficking > protein cargo receptor activities > K/HDEL-signature cargo receptor (ERD2)

Organism: Glycine max
Source: MapMan bin assignment (PLAZA 5.0)

Genes assigned to this bin (4):
- LOC100306692 (ER lumen protein-retaining receptor)
- LOC100526936 (uncharacterized LOC100526936)
- LOC100527553 (uncharacterized LOC100527553)
- LOC100780011 (ER lumen protein retaining receptor-like)

Identifier: 22.2.2.4
Parent bin: Vesicle trafficking > Golgi-ER retrograde trafficking > protein cargo receptor activities
